Organism: Renibacterium salmoninarum ATCC 33209, genome GCF_000018885.1 (Actinomycetota); 8 of 12 orthologous groups of one pathway present.

- AtpA, FoF1-type ATP synthase, alpha subunit (COG0056; EC 7.1.2.2): RSAL33209_RS06270 (WP_012244863.1, 545 aa)
  ATP + H2O + 4 H(+)(in) = ADP + phosphate + 5 H(+)(out)
- AtpD, FoF1-type ATP synthase, beta subunit (COG0055; EC 7.1.2.2): RSAL33209_RS06280 (WP_041684542.1, 484 aa)
  ATP + H2O + 4 H(+)(in) = ADP + phosphate + 5 H(+)(out)
- AtpG, FoF1-type ATP synthase, gamma subunit (COG0224; EC 7.1.2.2): RSAL33209_RS06275 (WP_012244864.1, 297 aa)
  ATP + H2O + 4 H(+)(in) = ADP + phosphate + 5 H(+)(out)
- AtpH, FoF1-type ATP synthase, delta subunit (COG0712; EC 7.1.2.2): RSAL33209_RS06265 (WP_012244862.1, 271 aa)
  ATP + H2O + 4 H(+)(in) = ADP + phosphate + 5 H(+)(out)
- AtpC, FoF1-type ATP synthase, epsilon subunit (COG0355; EC 7.1.2.2): RSAL33209_RS06285 (WP_012244866.1, 100 aa)
  ATP + H2O + 4 H(+)(in) = ADP + phosphate + 5 H(+)(out)
- AtpB, FoF1-type ATP synthase, membrane subunit a (COG0356; EC 7.1.2.2): RSAL33209_RS06250 (WP_012244859.1, 266 aa)
  ATP + H2O + 4 H(+)(in) = ADP + phosphate + 5 H(+)(out)
- AtpF, FoF1-type ATP synthase, membrane subunit b or b' (COG0711; EC 7.1.2.2): RSAL33209_RS06260 (WP_012244861.1, 185 aa)
  ATP + H2O + 4 H(+)(in) = ADP + phosphate + 5 H(+)(out)
- AtpE, FoF1-type ATP synthase, membrane subunit c/Archaeal/vacuolar-type H+-ATPase, subunit K (COG0636; EC 7.1.2.2): RSAL33209_RS06255 (WP_012244860.1, 67 aa)
  ATP + H2O + 4 H(+)(in) = ADP + phosphate + 5 H(+)(out)
Not found in this genome: AtpI (COG3312), AtpZ (COG5336), Atp1 (COG5756), AtpR (COG5757)

Pathway or system: FoF1-type ATP synthase.
